Glycerolipid metabolism in Homo sapiens (part 2 of 2)
Subsystem of ecHepG2_batch (ecModels, ecHepG2), a genome-scale metabolic model of Homo sapiens. It holds 304 reactions and 40 genes.

- linolenoyl-CoA + sn-glycerol-3-phosphate → pmet_HMR_0522 in the cytosol. (arm), encoded by GPAM or GPAT3 or GPAT4.
- 0.0030259 prot_Q9HCL2 [extracellular] + pmet_HMR_0522 [cytosol] → 1-acylglycerol-3P-linolen [cytosol] + CoA [cytosol]. (No1), encoded by GPAM.
- 0.0030259 prot_Q53EU6 [extracellular] + pmet_HMR_0522 [cytosol] → 1-acylglycerol-3P-linolen [cytosol] + CoA [cytosol]. (No2), encoded by GPAT3.
- 0.0030259 prot_Q86UL3 [extracellular] + pmet_HMR_0522 [cytosol] → 1-acylglycerol-3P-linolen [cytosol] + CoA [cytosol]. (No3), encoded by GPAT4.
- (6Z,9Z,12Z,15Z)-octadecatetraenoyl-CoA + sn-glycerol-3-phosphate → pmet_HMR_0523 in the cytosol. (arm), encoded by GPAM or GPAT3 or GPAT4.
- 0.0030259 prot_Q9HCL2 [extracellular] + pmet_HMR_0523 [cytosol] → 1-acylglycerol-3P-6,9,12,15-octa [cytosol] + CoA [cytosol]. (No1), encoded by GPAM.
- 0.0030259 prot_Q53EU6 [extracellular] + pmet_HMR_0523 [cytosol] → 1-acylglycerol-3P-6,9,12,15-octa [cytosol] + CoA [cytosol]. (No2), encoded by GPAT3.
- 0.0030259 prot_Q86UL3 [extracellular] + pmet_HMR_0523 [cytosol] → 1-acylglycerol-3P-6,9,12,15-octa [cytosol] + CoA [cytosol]. (No3), encoded by GPAT4.
- (8Z,11Z,14Z,17Z)-eicosatetraenoyl-CoA + sn-glycerol-3-phosphate → pmet_HMR_0524 in the cytosol. (arm), encoded by GPAM or GPAT3 or GPAT4.
- 0.0030259 prot_Q9HCL2 [extracellular] + pmet_HMR_0524 [cytosol] → 1-acylglycerol-3P-8,11,14,17-eico [cytosol] + CoA [cytosol]. (No1), encoded by GPAM.
- 0.0030259 prot_Q53EU6 [extracellular] + pmet_HMR_0524 [cytosol] → 1-acylglycerol-3P-8,11,14,17-eico [cytosol] + CoA [cytosol]. (No2), encoded by GPAT3.
- 0.0030259 prot_Q86UL3 [extracellular] + pmet_HMR_0524 [cytosol] → 1-acylglycerol-3P-8,11,14,17-eico [cytosol] + CoA [cytosol]. (No3), encoded by GPAT4.
- (5Z,8Z,11Z,14Z,17Z)-eicosapentaenoyl-CoA + sn-glycerol-3-phosphate → pmet_HMR_0525 in the cytosol. (arm), encoded by GPAM or GPAT3 or GPAT4.
- 0.0030259 prot_Q9HCL2 [extracellular] + pmet_HMR_0525 [cytosol] → 1-acylglycerol-3P-5,8,11,14,17-eico [cytosol] + CoA [cytosol]. (No1), encoded by GPAM.
- 0.0030259 prot_Q53EU6 [extracellular] + pmet_HMR_0525 [cytosol] → 1-acylglycerol-3P-5,8,11,14,17-eico [cytosol] + CoA [cytosol]. (No2), encoded by GPAT3.
- 0.0030259 prot_Q86UL3 [extracellular] + pmet_HMR_0525 [cytosol] → 1-acylglycerol-3P-5,8,11,14,17-eico [cytosol] + CoA [cytosol]. (No3), encoded by GPAT4.
- (7Z,10Z,13Z,16Z,19Z)-docosapentaenoyl-CoA + sn-glycerol-3-phosphate → pmet_HMR_0526 in the cytosol. (arm), encoded by GPAM or GPAT3 or GPAT4.
- 0.0030259 prot_Q9HCL2 [extracellular] + pmet_HMR_0526 [cytosol] → 1-acylglycerol-3P-7,10,13,16,19-docosa [cytosol] + CoA [cytosol]. (No1), encoded by GPAM.
- 0.0030259 prot_Q53EU6 [extracellular] + pmet_HMR_0526 [cytosol] → 1-acylglycerol-3P-7,10,13,16,19-docosa [cytosol] + CoA [cytosol]. (No2), encoded by GPAT3.
- 0.0030259 prot_Q86UL3 [extracellular] + pmet_HMR_0526 [cytosol] → 1-acylglycerol-3P-7,10,13,16,19-docosa [cytosol] + CoA [cytosol]. (No3), encoded by GPAT4.
- (9Z,12Z,15Z,18Z,21Z)-tetracosapentaenoyl-CoA + sn-glycerol-3-phosphate → pmet_HMR_0527 in the cytosol. (arm), encoded by GPAM or GPAT3 or GPAT4.
- 0.0030259 prot_Q9HCL2 [extracellular] + pmet_HMR_0527 [cytosol] → 1-acylglycerol-3P-9,12,15,18,21-tetra [cytosol] + CoA [cytosol]. (No1), encoded by GPAM.
- 0.0030259 prot_Q53EU6 [extracellular] + pmet_HMR_0527 [cytosol] → 1-acylglycerol-3P-9,12,15,18,21-tetra [cytosol] + CoA [cytosol]. (No2), encoded by GPAT3.
- 0.0030259 prot_Q86UL3 [extracellular] + pmet_HMR_0527 [cytosol] → 1-acylglycerol-3P-9,12,15,18,21-tetra [cytosol] + CoA [cytosol]. (No3), encoded by GPAT4.
- (6Z,9Z,12Z,15Z,18Z,21Z)-tetracosahexaenoyl-CoA + sn-glycerol-3-phosphate → pmet_HMR_0528 in the cytosol. (arm), encoded by GPAM or GPAT3 or GPAT4.
- 0.0030259 prot_Q9HCL2 [extracellular] + pmet_HMR_0528 [cytosol] → 1-acylglycerol-3P-6,9,12,15,18,21-tetra [cytosol] + CoA [cytosol]. (No1), encoded by GPAM.
- 0.0030259 prot_Q53EU6 [extracellular] + pmet_HMR_0528 [cytosol] → 1-acylglycerol-3P-6,9,12,15,18,21-tetra [cytosol] + CoA [cytosol]. (No2), encoded by GPAT3.
- 0.0030259 prot_Q86UL3 [extracellular] + pmet_HMR_0528 [cytosol] → 1-acylglycerol-3P-6,9,12,15,18,21-tetra [cytosol] + CoA [cytosol]. (No3), encoded by GPAT4.
- (4Z,7Z,10Z,13Z,16Z,19Z)-docosahexaenoyl-CoA + sn-glycerol-3-phosphate → pmet_HMR_0529 in the cytosol. (arm), encoded by GPAM or GPAT3 or GPAT4.
- 0.0030259 prot_Q9HCL2 [extracellular] + pmet_HMR_0529 [cytosol] → 1-acylglycerol-3P-4,7,10,13,16,19-doco [cytosol] + CoA [cytosol]. (No1), encoded by GPAM.
- 0.0030259 prot_Q53EU6 [extracellular] + pmet_HMR_0529 [cytosol] → 1-acylglycerol-3P-4,7,10,13,16,19-doco [cytosol] + CoA [cytosol]. (No2), encoded by GPAT3.
- 0.0030259 prot_Q86UL3 [extracellular] + pmet_HMR_0529 [cytosol] → 1-acylglycerol-3P-4,7,10,13,16,19-doco [cytosol] + CoA [cytosol]. (No3), encoded by GPAT4.
- (11Z,14Z,17Z)-eicosatrienoyl-CoA + sn-glycerol-3-phosphate → pmet_HMR_0530 in the cytosol. (arm), encoded by GPAM or GPAT3 or GPAT4.
- 0.0030259 prot_Q9HCL2 [extracellular] + pmet_HMR_0530 [cytosol] → 1-acylglycerol-3P-11,14,17-eico [cytosol] + CoA [cytosol]. (No1), encoded by GPAM.
- 0.0030259 prot_Q53EU6 [extracellular] + pmet_HMR_0530 [cytosol] → 1-acylglycerol-3P-11,14,17-eico [cytosol] + CoA [cytosol]. (No2), encoded by GPAT3.
- 0.0030259 prot_Q86UL3 [extracellular] + pmet_HMR_0530 [cytosol] → 1-acylglycerol-3P-11,14,17-eico [cytosol] + CoA [cytosol]. (No3), encoded by GPAT4.
- 13,16,19-docosatrienoyl-CoA + sn-glycerol-3-phosphate → pmet_HMR_0531 in the cytosol. (arm), encoded by GPAM or GPAT3 or GPAT4.
- 0.0030259 prot_Q9HCL2 [extracellular] + pmet_HMR_0531 [cytosol] → 1-acylglycerol-3P-13,16,19-doco [cytosol] + CoA [cytosol]. (No1), encoded by GPAM.
- 0.0030259 prot_Q53EU6 [extracellular] + pmet_HMR_0531 [cytosol] → 1-acylglycerol-3P-13,16,19-doco [cytosol] + CoA [cytosol]. (No2), encoded by GPAT3.
- 0.0030259 prot_Q86UL3 [extracellular] + pmet_HMR_0531 [cytosol] → 1-acylglycerol-3P-13,16,19-doco [cytosol] + CoA [cytosol]. (No3), encoded by GPAT4.
- 10,13,16,19-docosatetraenoyl-CoA + sn-glycerol-3-phosphate → pmet_HMR_0532 in the cytosol. (arm), encoded by GPAM or GPAT3 or GPAT4.
- 0.0030259 prot_Q9HCL2 [extracellular] + pmet_HMR_0532 [cytosol] → 1-acylglycerol-3P-10,13,16,19-doco [cytosol] + CoA [cytosol]. (No1), encoded by GPAM.
- 0.0030259 prot_Q53EU6 [extracellular] + pmet_HMR_0532 [cytosol] → 1-acylglycerol-3P-10,13,16,19-doco [cytosol] + CoA [cytosol]. (No2), encoded by GPAT3.
- 0.0030259 prot_Q86UL3 [extracellular] + pmet_HMR_0532 [cytosol] → 1-acylglycerol-3P-10,13,16,19-doco [cytosol] + CoA [cytosol]. (No3), encoded by GPAT4.
- 12,15,18,21-tetracosatetraenoyl-CoA + sn-glycerol-3-phosphate → pmet_HMR_0533 in the cytosol. (arm), encoded by GPAM or GPAT3 or GPAT4.
- 0.0030259 prot_Q9HCL2 [extracellular] + pmet_HMR_0533 [cytosol] → 1-acylglycerol-3P-12,15,18,21-tetra [cytosol] + CoA [cytosol]. (No1), encoded by GPAM.
- 0.0030259 prot_Q53EU6 [extracellular] + pmet_HMR_0533 [cytosol] → 1-acylglycerol-3P-12,15,18,21-tetra [cytosol] + CoA [cytosol]. (No2), encoded by GPAT3.
- 0.0030259 prot_Q86UL3 [extracellular] + pmet_HMR_0533 [cytosol] → 1-acylglycerol-3P-12,15,18,21-tetra [cytosol] + CoA [cytosol]. (No3), encoded by GPAT4.
- linoleoyl-CoA + sn-glycerol-3-phosphate → pmet_HMR_0534 in the cytosol. (arm), encoded by GPAM or GPAT3 or GPAT4.
- 0.0030259 prot_Q9HCL2 [extracellular] + pmet_HMR_0534 [cytosol] → 1-acylglycerol-3P-lin [cytosol] + CoA [cytosol]. (No1), encoded by GPAM.
- 0.0030259 prot_Q53EU6 [extracellular] + pmet_HMR_0534 [cytosol] → 1-acylglycerol-3P-lin [cytosol] + CoA [cytosol]. (No2), encoded by GPAT3.
- 0.0030259 prot_Q86UL3 [extracellular] + pmet_HMR_0534 [cytosol] → 1-acylglycerol-3P-lin [cytosol] + CoA [cytosol]. (No3), encoded by GPAT4.
- gamma-linolenoyl-CoA + sn-glycerol-3-phosphate → pmet_HMR_0535 in the cytosol. (arm), encoded by GPAM or GPAT3 or GPAT4.
- 0.0030259 prot_Q9HCL2 [extracellular] + pmet_HMR_0535 [cytosol] → 1-acylglycerol-3P-gamma-lin [cytosol] + CoA [cytosol]. (No1), encoded by GPAM.
- 0.0030259 prot_Q53EU6 [extracellular] + pmet_HMR_0535 [cytosol] → 1-acylglycerol-3P-gamma-lin [cytosol] + CoA [cytosol]. (No2), encoded by GPAT3.
- 0.0030259 prot_Q86UL3 [extracellular] + pmet_HMR_0535 [cytosol] → 1-acylglycerol-3P-gamma-lin [cytosol] + CoA [cytosol]. (No3), encoded by GPAT4.
- dihomo-gamma-linolenoyl-CoA + sn-glycerol-3-phosphate → pmet_HMR_0536 in the cytosol. (arm), encoded by GPAM or GPAT3 or GPAT4.
- 0.0030259 prot_Q9HCL2 [extracellular] + pmet_HMR_0536 [cytosol] → 1-acylglycerol-3P-dihomo-gamma [cytosol] + CoA [cytosol]. (No1), encoded by GPAM.
- 0.0030259 prot_Q53EU6 [extracellular] + pmet_HMR_0536 [cytosol] → 1-acylglycerol-3P-dihomo-gamma [cytosol] + CoA [cytosol]. (No2), encoded by GPAT3.
- 0.0030259 prot_Q86UL3 [extracellular] + pmet_HMR_0536 [cytosol] → 1-acylglycerol-3P-dihomo-gamma [cytosol] + CoA [cytosol]. (No3), encoded by GPAT4.
- arachidonyl-CoA + sn-glycerol-3-phosphate → pmet_HMR_0537 in the cytosol. (arm), encoded by GPAM or GPAT3 or GPAT4.
- 0.0030259 prot_Q9HCL2 [extracellular] + pmet_HMR_0537 [cytosol] → 1-acylglycerol-3P-arach [cytosol] + CoA [cytosol]. (No1), encoded by GPAM.
- 0.0030259 prot_Q53EU6 [extracellular] + pmet_HMR_0537 [cytosol] → 1-acylglycerol-3P-arach [cytosol] + CoA [cytosol]. (No2), encoded by GPAT3.
- 0.0030259 prot_Q86UL3 [extracellular] + pmet_HMR_0537 [cytosol] → 1-acylglycerol-3P-arach [cytosol] + CoA [cytosol]. (No3), encoded by GPAT4.
- (7Z,10Z,13Z,16Z)-docosatetraenoyl-CoA + sn-glycerol-3-phosphate → pmet_HMR_0538 in the cytosol. (arm), encoded by GPAM or GPAT3 or GPAT4.
- 0.0030259 prot_Q9HCL2 [extracellular] + pmet_HMR_0538 [cytosol] → 1-acylglycerol-3P-7,10,13,16-docosa [cytosol] + CoA [cytosol]. (No1), encoded by GPAM.
- 0.0030259 prot_Q53EU6 [extracellular] + pmet_HMR_0538 [cytosol] → 1-acylglycerol-3P-7,10,13,16-docosa [cytosol] + CoA [cytosol]. (No2), encoded by GPAT3.
- 0.0030259 prot_Q86UL3 [extracellular] + pmet_HMR_0538 [cytosol] → 1-acylglycerol-3P-7,10,13,16-docosa [cytosol] + CoA [cytosol]. (No3), encoded by GPAT4.
- (9Z,12Z,15Z,18Z)-tetracosatetraenoyl-CoA + sn-glycerol-3-phosphate → pmet_HMR_0539 in the cytosol. (arm), encoded by GPAM or GPAT3 or GPAT4.
- 0.0030259 prot_Q9HCL2 [extracellular] + pmet_HMR_0539 [cytosol] → 1-acylglycerol-3P-9,12,15,18-tetraco [cytosol] + CoA [cytosol]. (No1), encoded by GPAM.
- 0.0030259 prot_Q53EU6 [extracellular] + pmet_HMR_0539 [cytosol] → 1-acylglycerol-3P-9,12,15,18-tetraco [cytosol] + CoA [cytosol]. (No2), encoded by GPAT3.
- 0.0030259 prot_Q86UL3 [extracellular] + pmet_HMR_0539 [cytosol] → 1-acylglycerol-3P-9,12,15,18-tetraco [cytosol] + CoA [cytosol]. (No3), encoded by GPAT4.
- (6Z,9Z,12Z,15Z,18Z)-tetracosapentaenoyl-CoA + sn-glycerol-3-phosphate → pmet_HMR_0540 in the cytosol. (arm), encoded by GPAM or GPAT3 or GPAT4.
- 0.0030259 prot_Q9HCL2 [extracellular] + pmet_HMR_0540 [cytosol] → 1-acylglycerol-3P-6,9,12,15,18-tetraco [cytosol] + CoA [cytosol]. (No1), encoded by GPAM.
- 0.0030259 prot_Q53EU6 [extracellular] + pmet_HMR_0540 [cytosol] → 1-acylglycerol-3P-6,9,12,15,18-tetraco [cytosol] + CoA [cytosol]. (No2), encoded by GPAT3.
- 0.0030259 prot_Q86UL3 [extracellular] + pmet_HMR_0540 [cytosol] → 1-acylglycerol-3P-6,9,12,15,18-tetraco [cytosol] + CoA [cytosol]. (No3), encoded by GPAT4.
- (4Z,7Z,10Z,13Z,16Z)-docosapentaenoyl-CoA + sn-glycerol-3-phosphate → pmet_HMR_0541 in the cytosol. (arm), encoded by GPAM or GPAT3 or GPAT4.
- 0.0030259 prot_Q9HCL2 [extracellular] + pmet_HMR_0541 [cytosol] → 1-acylglycerol-3P-4,7,10,13,16-docosa [cytosol] + CoA [cytosol]. (No1), encoded by GPAM.
- 0.0030259 prot_Q53EU6 [extracellular] + pmet_HMR_0541 [cytosol] → 1-acylglycerol-3P-4,7,10,13,16-docosa [cytosol] + CoA [cytosol]. (No2), encoded by GPAT3.
- 0.0030259 prot_Q86UL3 [extracellular] + pmet_HMR_0541 [cytosol] → 1-acylglycerol-3P-4,7,10,13,16-docosa [cytosol] + CoA [cytosol]. (No3), encoded by GPAT4.
- (11Z,14Z)-eicosadienoyl-CoA + sn-glycerol-3-phosphate → pmet_HMR_0542 in the cytosol. (arm), encoded by GPAM or GPAT3 or GPAT4.
- 0.0030259 prot_Q9HCL2 [extracellular] + pmet_HMR_0542 [cytosol] → 1-acylglycerol-3P-11,14-eicosa [cytosol] + CoA [cytosol]. (No1), encoded by GPAM.
- 0.0030259 prot_Q53EU6 [extracellular] + pmet_HMR_0542 [cytosol] → 1-acylglycerol-3P-11,14-eicosa [cytosol] + CoA [cytosol]. (No2), encoded by GPAT3.
- 0.0030259 prot_Q86UL3 [extracellular] + pmet_HMR_0542 [cytosol] → 1-acylglycerol-3P-11,14-eicosa [cytosol] + CoA [cytosol]. (No3), encoded by GPAT4.
- (13Z,16Z)-docosadienoyl-CoA + sn-glycerol-3-phosphate → pmet_HMR_0543 in the cytosol. (arm), encoded by GPAM or GPAT3 or GPAT4.
- 0.0030259 prot_Q9HCL2 [extracellular] + pmet_HMR_0543 [cytosol] → 1-acylglycerol-3P-13,16-docosa [cytosol] + CoA [cytosol]. (No1), encoded by GPAM.
- 0.0030259 prot_Q53EU6 [extracellular] + pmet_HMR_0543 [cytosol] → 1-acylglycerol-3P-13,16-docosa [cytosol] + CoA [cytosol]. (No2), encoded by GPAT3.
- 0.0030259 prot_Q86UL3 [extracellular] + pmet_HMR_0543 [cytosol] → 1-acylglycerol-3P-13,16-docosa [cytosol] + CoA [cytosol]. (No3), encoded by GPAT4.
- 10,13,16-docosatrienoyl-CoA + sn-glycerol-3-phosphate → pmet_HMR_0544 in the cytosol. (arm), encoded by GPAM or GPAT3 or GPAT4.
- 0.0030259 prot_Q9HCL2 [extracellular] + pmet_HMR_0544 [cytosol] → 1-acylglycerol-3P-10,13,16-docosa [cytosol] + CoA [cytosol]. (No1), encoded by GPAM.
- 0.0030259 prot_Q53EU6 [extracellular] + pmet_HMR_0544 [cytosol] → 1-acylglycerol-3P-10,13,16-docosa [cytosol] + CoA [cytosol]. (No2), encoded by GPAT3.
- 0.0030259 prot_Q86UL3 [extracellular] + pmet_HMR_0544 [cytosol] → 1-acylglycerol-3P-10,13,16-docosa [cytosol] + CoA [cytosol]. (No3), encoded by GPAT4.
- 1-acylglycerol-LD-TG1 pool [cytosol] + ATP [cytosol] + 7.7809e-07 prot_Q53H12 [extracellular] → 1-acylglycerol-3P-LD-TG1 pool [cytosol] + ADP [cytosol]. (No1), encoded by AGK.
- 1-acylglycerol-3P-LD-TG1 pool + acyl-CoA-LD-TG2 pool → pmet_HMR_0588 in the cytosol. (arm), encoded by ABHD5 or AGPAT5 or AGPAT3 or AGPAT2 or LCLAT1 or AGPAT1.
- pmet_HMR_0588 [cytosol] + 1.4172e-07 prot_Q8WTS1 [extracellular] → CoA [cytosol] + phosphatidate-LD-TAG pool [cytosol]. (No1), encoded by ABHD5.
- H2O + phosphatidate-LD-TAG pool → pmet_HMR_0596 in the cytosol. (arm), encoded by PLPP1 or LPIN2 or PLPPR2 or LPIN3 or LPIN1 or PLPP5 or PLPP3.
- 7.8468e-07 prot_O14494 [extracellular] + pmet_HMR_0596 [cytosol] → 1,2-diacylglycerol-LD-TAG pool [cytosol] + Pi [cytosol]. (No1), encoded by PLPP1.
- 7.8468e-07 prot_Q92539 [extracellular] + pmet_HMR_0596 [cytosol] → 1,2-diacylglycerol-LD-TAG pool [cytosol] + Pi [cytosol]. (No2), encoded by LPIN2.
- 7.8468e-07 prot_Q96GM1 [extracellular] + pmet_HMR_0596 [cytosol] → 1,2-diacylglycerol-LD-TAG pool [cytosol] + Pi [cytosol]. (No3), encoded by PLPPR2.
- 7.8468e-07 prot_Q9BQK8 [extracellular] + pmet_HMR_0596 [cytosol] → 1,2-diacylglycerol-LD-TAG pool [cytosol] + Pi [cytosol]. (No4), encoded by LPIN3.
- 7.8468e-07 prot_Q14693 [extracellular] + pmet_HMR_0596 [cytosol] → 1,2-diacylglycerol-LD-TAG pool [cytosol] + Pi [cytosol]. (No5), encoded by LPIN1.
- 7.8468e-07 prot_Q8NEB5 [extracellular] + pmet_HMR_0596 [cytosol] → 1,2-diacylglycerol-LD-TAG pool [cytosol] + Pi [cytosol]. (No6), encoded by PLPP5.
- 7.8468e-07 prot_O14495 [extracellular] + pmet_HMR_0596 [cytosol] → 1,2-diacylglycerol-LD-TAG pool [cytosol] + Pi [cytosol]. (No7), encoded by PLPP3.
- pmet_HMR_0588 [cytosol] + 1.4172e-07 prot_Q9NUQ2 [extracellular] → CoA [cytosol] + phosphatidate-LD-TAG pool [cytosol]. (No2), encoded by AGPAT5.
- pmet_HMR_0588 [cytosol] + 1.4172e-07 prot_Q9NRZ7 [extracellular] → CoA [cytosol] + phosphatidate-LD-TAG pool [cytosol]. (No3), encoded by AGPAT3.
- pmet_HMR_0588 [cytosol] + 1.4172e-07 prot_O15120 [extracellular] → CoA [cytosol] + phosphatidate-LD-TAG pool [cytosol]. (No4), encoded by AGPAT2.
- 1.4172e-07 prot_Q6UWP7 [extracellular] + pmet_HMR_0588 [cytosol] → CoA [cytosol] + phosphatidate-LD-TAG pool [cytosol]. (No5), encoded by LCLAT1.
- pmet_HMR_0588 [cytosol] + 1.4172e-07 prot_Q99943 [extracellular] → CoA [cytosol] + phosphatidate-LD-TAG pool [cytosol]. (No6), encoded by AGPAT1.
- 1-acylglycerol-LD-PC pool [cytosol] + ATP [cytosol] + 7.7809e-07 prot_Q53H12 [extracellular] → 1-acylglycerol-3P-LD-PC pool [cytosol] + ADP [cytosol]. (No1), encoded by AGK.
- 1-acylglycerol-LD-PE pool [cytosol] + ATP [cytosol] + 7.7809e-07 prot_Q53H12 [extracellular] → 1-acylglycerol-3P-LD-PE pool [cytosol] + ADP [cytosol]. (No1), encoded by AGK.
- 1-acylglycerol-LD-PS pool [cytosol] + ATP [cytosol] + 7.7809e-07 prot_Q53H12 [extracellular] → 1-acylglycerol-3P-LD-PS pool [cytosol] + ADP [cytosol]. (No1), encoded by AGK.
- 1-acylglycerol-LD-PI pool [cytosol] + ATP [cytosol] + 7.7809e-07 prot_Q53H12 [extracellular] → 1-acylglycerol-3P-LD-PI pool [cytosol] + ADP [cytosol]. (No1), encoded by AGK.
- 1-acylglycerol-LD-SM pool [cytosol] + ATP [cytosol] + 7.7809e-07 prot_Q53H12 [extracellular] → 1-acylglycerol-3P-LD-SM pool [cytosol] + ADP [cytosol]. (No1), encoded by AGK.
- ethanolamine-phosphate [cytosol] + H2O [cytosol] + 0.001359 prot_Q8TBG4 [extracellular] → acetaldehyde [cytosol] + NH3 [cytosol] + Pi [cytosol]. (No1), encoded by ETNPPL.
- H2O + PC-LD pool → pmet_HMR_5254 in the lysosome. (arm), encoded by PLA2G4C or PLA2G12A or PLA2G12B or JMJD7-PLA2G4B or PLA2G1B or PLAAT3 or PLA2G6 or PLA2G2A.
- pmet_HMR_5254 [lysosome] + 1.3275e-08 prot_Q9UP65 [extracellular] → 2-lysolecithin pool [lysosome] + fatty acid-LD-PC pool [lysosome]. (No1), encoded by PLA2G4C.
- pmet_HMR_5254 [lysosome] + 1.3275e-08 prot_Q9BZM1 [extracellular] → 2-lysolecithin pool [lysosome] + fatty acid-LD-PC pool [lysosome]. (No2), encoded by PLA2G12A.
- pmet_HMR_5254 [lysosome] + 0.00025253 prot_Q9BX93 [extracellular] → 2-lysolecithin pool [lysosome] + fatty acid-LD-PC pool [lysosome]. (No3), encoded by PLA2G12B.
- pmet_HMR_5254 [lysosome] + 1.3275e-08 prot_P04054 [extracellular] → 2-lysolecithin pool [lysosome] + fatty acid-LD-PC pool [lysosome]. (No4), encoded by PLA2G1B.
- pmet_HMR_5254 [lysosome] + 0.00025253 prot_P53816 [extracellular] → 2-lysolecithin pool [lysosome] + fatty acid-LD-PC pool [lysosome]. (No5), encoded by PLAAT3.
- pmet_HMR_5254 [lysosome] + 1.3275e-08 prot_O60733 [extracellular] → 2-lysolecithin pool [lysosome] + fatty acid-LD-PC pool [lysosome]. (No6), encoded by PLA2G6.
- pmet_HMR_5254 [lysosome] + 1.3275e-08 prot_P14555 [extracellular] → 2-lysolecithin pool [lysosome] + fatty acid-LD-PC pool [lysosome]. (No7), encoded by PLA2G2A.
- 1-alkyl-2-acylglycerol + CDP-ethanolamine → pmet_HMR_7599 in the cytosol. (arm), encoded by CEPT1 or SELENOI.
- pmet_HMR_7599 [cytosol] + 0.0046975 prot_Q9Y6K0 [extracellular] → 1-alkyl-2-acylglycerophosphoethanolamine [cytosol] + CMP [cytosol]. (No1), encoded by CEPT1.
- pmet_HMR_7599 [cytosol] + 0.0046975 prot_Q9C0D9 [extracellular] → 1-alkyl-2-acylglycerophosphoethanolamine [cytosol] + CMP [cytosol]. (No2), encoded by SELENOI.
- glyceraldehyde + H+ + NADPH → pmet_HMR_0453 in the cytosol. (arm), encoded by AKR1B1 or AKR1A1 or ADH6 or ADH5 or AKR1B10 or ADH4.
- 1.9425e-06 prot_P15121 [extracellular] + pmet_HMR_0453 [cytosol] → glycerol [cytosol] + NADP+ [cytosol]. (No1), encoded by AKR1B1.
- glycerol + NADP+ → pmet_HMR_0453_REV in the cytosol. (reversible) (arm), encoded by AKR1B1 or AKR1A1 or ADH6 or ADH5 or AKR1B10 or ADH4.
- 1.9425e-06 prot_P15121 [extracellular] + pmet_HMR_0453_REV [cytosol] → glyceraldehyde [cytosol] + H+ [cytosol] + NADPH [cytosol]. (reversible) (No1), encoded by AKR1B1.
- glyceraldehyde + H2O + NAD+ → pmet_HMR_0456 in the cytosol. (arm), encoded by ALDH3A2 or ALDH2 or ALDH1B1 or ALDH9A1 or ALDH7A1.
- 7.9365e-05 prot_P51648 [extracellular] + pmet_HMR_0456 [cytosol] → glycerate [cytosol] + H+ [cytosol] + NADH [cytosol]. (No1), encoded by ALDH3A2.
- 7.9365e-05 prot_P05091 [extracellular] + pmet_HMR_0456 [cytosol] → glycerate [cytosol] + H+ [cytosol] + NADH [cytosol]. (No2), encoded by ALDH2.
- 7.9365e-05 prot_P30837 [extracellular] + pmet_HMR_0456 [cytosol] → glycerate [cytosol] + H+ [cytosol] + NADH [cytosol]. (No3), encoded by ALDH1B1.
- 7.9365e-05 prot_P49189 [extracellular] + pmet_HMR_0456 [cytosol] → glycerate [cytosol] + H+ [cytosol] + NADH [cytosol]. (No4), encoded by ALDH9A1.
- 7.9365e-05 prot_P49419 [extracellular] + pmet_HMR_0456 [cytosol] → glycerate [cytosol] + H+ [cytosol] + NADH [cytosol]. (No5), encoded by ALDH7A1.
- 0.0098155 prot_P14550 [extracellular] + pmet_HMR_0453_REV [cytosol] → glyceraldehyde [cytosol] + H+ [cytosol] + NADPH [cytosol]. (reversible) (No2), encoded by AKR1A1.
- 9.812e-07 prot_P28332 [extracellular] + pmet_HMR_0453_REV [cytosol] → glyceraldehyde [cytosol] + H+ [cytosol] + NADPH [cytosol]. (reversible) (No3), encoded by ADH6.
- 9.812e-07 prot_P11766 [extracellular] + pmet_HMR_0453_REV [cytosol] → glyceraldehyde [cytosol] + H+ [cytosol] + NADPH [cytosol]. (reversible) (No4), encoded by ADH5.
- 1.1067e-06 prot_O60218 [extracellular] + pmet_HMR_0453_REV [cytosol] → glyceraldehyde [cytosol] + H+ [cytosol] + NADPH [cytosol]. (reversible) (No5), encoded by AKR1B10.
- 9.812e-07 prot_P08319 [extracellular] + pmet_HMR_0453_REV [cytosol] → glyceraldehyde [cytosol] + H+ [cytosol] + NADPH [cytosol]. (reversible) (No6), encoded by ADH4.
- 4.2735e-05 prot_P14550 [extracellular] + pmet_HMR_0453 [cytosol] → glycerol [cytosol] + NADP+ [cytosol]. (No2), encoded by AKR1A1.
- 5.7774e-08 prot_P28332 [extracellular] + pmet_HMR_0453 [cytosol] → glycerol [cytosol] + NADP+ [cytosol]. (No3), encoded by ADH6.
- 5.7774e-08 prot_P11766 [extracellular] + pmet_HMR_0453 [cytosol] → glycerol [cytosol] + NADP+ [cytosol]. (No4), encoded by ADH5.
- 1.5518e-06 prot_O60218 [extracellular] + pmet_HMR_0453 [cytosol] → glycerol [cytosol] + NADP+ [cytosol]. (No5), encoded by AKR1B10.
- 5.7774e-08 prot_P08319 [extracellular] + pmet_HMR_0453 [cytosol] → glycerol [cytosol] + NADP+ [cytosol]. (No6), encoded by ADH4.
- DHAP + H2O + 2.8607e-07 prot_P05186 → glycerone + Pi in the extracellular. (No1), encoded by ALPL.
- glycerone + Pi + 2.8607e-07 prot_P05186 → DHAP + H2O in the extracellular. (reversible) (No1), encoded by ALPL.